Nucleotides and nucleic acids in Mesorhizobium alhagi CCNWXJ12 2
Subsystem of EMBL GEMs Mesorhizobium alhagi CCNWXJ12 2, a genome-scale metabolic model of Mesorhizobium alhagi CCNWXJ12 2. It holds 7 reactions and 6 genes.
The model file names no subsystems; reactions are grouped by the subsystem or pathway that their identifiers have in BiGG, VMH, KEGG or MetaCyc, so a group may be only a fragment of its pathway.

- H2O + 3'-AMP → Adenosine + Phosphate in the cytosol. 3  nucleotidase  3  AMP (EC 3.1.3.6), encoded by WP_008836491.1.
- H2O + 3'-UMP → Phosphate + Uridine in the cytosol. 3  nucleotidase  3  UMP (EC 3.1.3.6), encoded by WP_008836491.1.
- H2O + 3'-cmp → Cytidine + Phosphate in the cytosol. 3  nucleotidase  3  cMP (EC 3.1.3.6), encoded by WP_008836491.1.
- H2O + 3'-GMP → Guanosine + Phosphate in the cytosol. 3  nucleotidase  guanosine 3  phosphate (EC 3.1.3.6), encoded by WP_008836491.1.
- ATP + N2-Formyl-N1-(5-phospho-D-ribosyl)glycinamide + L-Glutamine + H2O → ADP + 2-(Formamido)-N1-(5-phospho-D-ribosyl)acetamidine + L-Glutamate + 2 H+ + Phosphate in the cytosol. Phosphoribosylformylglycinamidine synthase (EC 6.3.5.3), encoded by WP_008836590.1 and WP_008836592.1 and WP_008836594.1.
- ATP + 2-(Formamido)-N1-(5-phospho-D-ribosyl)acetamidine → ADP + 5-amino-1-(5-phospho-D-ribosyl)imidazole + H+ + Phosphate in the cytosol. Phosphoribosylaminoimidazole synthetase (EC 6.3.3.1), encoded by WP_008836007.1.
- 2 H2O + O2 + Urate → Allantoin + CO2 + Hydrogen peroxide in the cytosol. Uricase (EC 1.7.3.3), encoded by WP_008835212.1.